Endocytosis - Rhizophagus irregularis
KEGG pathway rie04144
Organism: Rhizophagus irregularis (Eukaryotes > Fungi > Fungi incertae sedis > Mucoromycota)
Genes are placed on KEGG's reference pathway by orthology. The organism may not use every step.
Class: Cellular Processes > Transport and catabolism

Endocytosis is a mechanism for cells to remove ligands, nutrients, and plasma membrane (PM) proteins, and lipids from the cell surface, bringing them into the cell interior. Transmembrane proteins entering through clathrin-dependent endocytosis (CDE) have sequences in their cytoplasmic domains that bind to the APs (adaptor-related protein complexes) and enable their rapid removal from the PM. In addition to APs and clathrin, there are numerous accessory proteins including dynamin. Depending on the various proteins that enter the endosome membrane, these cargoes are sorted to distinct destinations. Some cargoes, such as nutrient receptors, are recycled back to the PM. Ubiquitylated membrane proteins, such as activated growth-factor receptors, are sorted into intraluminal vesicles and eventually end up in the lysosome lumen via multivesicular endosomes (MVEs). There are distinct mechanisms of clathrin-independent endocytosis (CIE) depending upon the cargo and the cell type.

[Genes]
- OCT59_024504: 1-phosphatidylinositol-4-phosphate 5-kinase Its3 [K00889; EC 2.7.1.68]
- OCT59_019482: uncharacterized protein [K01115; EC 3.1.4.4]
- OCT59_025822: uncharacterized protein [K01115; EC 3.1.4.4]
- OCT59_007039: Homospermidine synthase 1 [K03283]
- OCT59_009078: uncharacterized protein [K03283]
- OCT59_009087: Homospermidine synthase 1 [K03283]
- OCT59_009099: Homospermidine synthase 1 [K03283]
- OCT59_009100: Homospermidine synthase 1 [K03283]
- OCT59_019947: Rho GTPase [K04393]
- OCT59_029442: Rho GTPase [K04393]
- OCT59_013112: uncharacterized protein [K04513]
- OCT59_014617: uncharacterized protein [K04646]
- OCT59_018712: Ras- protein Rab-8A [K07901]
- OCT59_018457: ADP-ribosylation factor Arf Arf6 [K07941]
- OCT59_016572: uncharacterized protein [K10364]
- OCT59_000701: Putative clathrin-associated protein complex [K11826]
- OCT59_029944: AP-2 complex subunit sigma [K11827]
- OCT59_022736: uncharacterized protein [K11839; EC 3.4.19.12]
- OCT59_005692: uncharacterized protein [K12183]
- OCT59_010387: uncharacterized protein [K12185]
- OCT59_001908: Vacuolar-sorting protein SNF7 [K12197]
- OCT59_004446: uncharacterized protein [K12486]
- OCT59_014564: uncharacterized protein [K12489]
- OCT59_010892: Vacuolar protein sorting-associated protein 26 [K18466]
- OCT59_023151: uncharacterized protein [K19476]
